S-adenosyl-L-methionine biosynthesis in Phasianus colchicus

Class: Amino-acid biosynthesis. Proteins placed by automatic annotation (unreviewed entries).

Sub-pathway: S-adenosyl-L-methionine from L-methionine
Step 1 of 1: methionine adenosyltransferase (EC 2.5.1.6). Genes: ENSPCLG00000011940.1 (A0A669Q116), MAT1A (A0A669Q596), ENSPCLG00000016108.1 (A0A669QEY5)
  L-methionine + ATP + H2O = S-adenosyl-L-methionine + phosphate + diphosphate [RHEA:21080]

Not placed at a step:
Other members. Genes: MAT2B (A0A669Q981)
